Organism: Vaccinium macrocarpon
Source: MapMan bin assignment (PLAZA 5.0)

Genes assigned to this bin (4):
vmacro04822 vmacro07726 vmacro10242 vmacro20760

MapMan bin: Protein homeostasis > ubiquitin-proteasome system > 26S proteasome > 19S regulatory particle > non-ATPase components > regulatory component RPN13
Identifier: 19.2.5.2.2.12
Parent bin: Protein homeostasis > ubiquitin-proteasome system > 26S proteasome > 19S regulatory particle > non-ATPase components
